L-methionine degradation I (to L-homocysteine)

Organism: Triticum urartu
Source: WheataCyc enzyme list, placed on PMN pathways by enzyme name (computationally predicted pathway/genome database)

Reactions in order:
1. ATP + L-methionine + H2O => S-adenosyl-L-methionine + phosphate + diphosphate (EC 2.5.1.6; S-ADENMETSYN-RXN)
   enzyme: methionine adenosyltransferase, encoded by TuG1812G0600001747.01, TuG1812G0600002783.01, TuG1812G0600002784.01, TuG1812G0300002441.01, TuG1812G0100001646.01
2. S-adenosyl-L-methionine + a demethylated methyl acceptor => S-adenosyl-L-homocysteine + a methylated methyl acceptor + H+ (EC 2.1.1; RXN-7605)
   no enzyme is linked to this step in the database
3. S-adenosyl-L-homocysteine + H2O => L-homocysteine + adenosine (EC 3.3.1.1; ADENOSYLHOMOCYSTEINASE-RXN)
   enzyme: adenosylhomocysteinase, encoded by TuG1812G0200005370.01, TuG1812G0200005556.01

Genes (7): TuG1812G0600001747.01, TuG1812G0600002783.01, TuG1812G0600002784.01, TuG1812G0300002441.01, TuG1812G0100001646.01, TuG1812G0200005370.01, TuG1812G0200005556.01

Identifier: METHIONINE-DEG1-PWY
Pathway class: L-methionine Degradation
Evidence in the reference record: computational

Summary (from the reference record of this pathway):
In the degradation pathway shown here, L-methionine is first metabolized toS-adenosyl-L-methionine (SAM), a compound that mediates most biological methylations. In the second reaction, the S-methyl group is transferred to other acceptors in a transmethylation step. The product, S-adenosyl-L-homocysteine, is then hydrolyzed to L-homocysteine and adenosine. L-homocysteine is a branch point. In rats and humans approximately half of the homocysteine formed is remethylated back to methionine via two salvage pathways, one involving methionine synthase (EC 2.1.1.13), and the other involving betaine-homocysteine S-methyltransferase (EC 2.1.1.5) (see methionine salvage II (mammalia)). The remainder of the homocysteine is degraded further. The first step is the condensation with serine to form L-cystathionine. cystathionine γ-lyase catalyzes cleavage of the C-γ-S bond of L-cystathionine, yielding L-cysteine, 2-oxobutanoate and ammonia in a transsulfuration reaction (see cysteine biosynthesis/homocysteine degradation) [PMID 3309559, 15539209].
